One subsystem of 36807.3 (emmamglass/ProbioticsAndWomensHealth), a genome-scale metabolic model of Microbacterium laevaniformans: 79 reactions and 115 genes.
The model file names no subsystems; reactions are grouped by the subsystem or pathway that their identifiers have in BiGG, VMH, KEGG or MetaCyc, so a group may be only a fragment of its pathway.
The model names genes by KEGG entries, such as mhos:CXR34_01225. These are probably homologs, not this organism's own genes.

reaction | equation | compartment | EC | gene rule | PMID
Diphosphate 5-Phospho-Alpha-D-Ribosyltransferase | Guanine + PRPP → GMP + PPi + H+ | cytosol | 2.4.2.22, 2.4.2.7, 2.4.2.8 | mhos:CXR34_01225 or cgra:CGRAC_1023 or mhos:CXR34_16070 or syf:Synpcc7942_2454 | -
5'-AMP nucleotidase | H2O + GMP ⇌ Guanosine + Phosphate | cytosol | 3.1.3.5 | bana:BARAN1_0251 or mhos:CXR34_10100 or ngg:RG540_CH30720 | -
Guanylate Kinase | ATP + H+ + GMP ⇌ ADP + GDP | cytosol | 2.7.4.8 | mhos:CXR34_10945 | -
1-(5'-Phosphoribosyl)-5-Amino-4-Imidazolecarboxamide:Pyrophosphate Phosphoribosyltransferase | 5-Amino-4-imidazolecarboxyamide + PRPP → AICAR + PPi + H+ | cytosol | 2.4.2.7 | mhos:CXR34_01225 or syf:Synpcc7942_2454 | -
6-N-(1,2-Dicarboxyethyl)Amp Amp-Lyase | SAICAR ⇌ Fumarate + AICAR | cytosol | 4.3.2.2 | mhos:CXR34_01495 or splu:LK06_002835 | -
6-N-(1,2-dicarboxyethyl)AMP AMP-lyase | Adenylosuccinate ⇌ AMP + Fumarate | cytosol | 4.3.2.2 | mhos:CXR34_01495 or splu:LK06_002835 | -
10-Formyltetrahydrofolate:5'-phosphoribosyl-5-amino-4- | 10-Formyltetrahydrofolate + AICAR ⇌ FAICAR + Tetrahydrofolate | cytosol | 2.1.2.3 | mhos:CXR34_14580 | -
Phosphoribosylglycinamide Formyltransferase | 10-Formyltetrahydrofolate + GAR ⇌ H+ + Tetrahydrofolate + N-Formyl-GAR | cytosol | 2.1.2.2 | mhos:CXR34_14585 | -
Phosphoribosylformylglycinamidine Synthase | N-Formyl-GAR + H2O + ATP + L-Glutamine → 5'-Phosphoribosylformylglycinamidine + ADP + Phosphate + L-Glutamate + H+ | cytosol | 6.3.5.3 | taci:TDSAC_1210 or opr:Ocepr_0685 | -
Phosphoribosylformylglycinamidine Cyclo-Ligase | ATP + 5'-Phosphoribosylformylglycinamidine ⇌ AIR + ADP + Phosphate + H+ | cytosol | 6.3.3.1 | mhos:CXR34_16520 | -
5-Amino-1-(5-Phospho-D-Ribosyl)Imidazole:Carbon-Dioxide Ligase (Adp-Forming) | ATP + H2CO3 + AIR → 5-phosphoribosyl-5-carboxyaminoimidazole + ADP + Phosphate + 2 H+ | cytosol | 6.3.4.18 | mhos:CXR34_13885 | -
IMP 1,2-hydrolase (decyclizing) | FAICAR → H2O + IMP | cytosol | 2.1.2.3, 3.5.4.10 | mhos:CXR34_14580 | -
IMP dehydrogenase | IMP + H2O + NAD ⇌ NADH + H+ + XMP | cytosol | 1.1.1.205 | cau:Caur_0616 or mhos:CXR34_13535 or fer:FNB15_19740 or mhos:CXR34_14760 or ctae:BGI42_01750 or mhos:CXR34_14780 | -
Gmp Synthetase | XMP + ATP + NH3 → PPi + AMP + 3 H+ + GMP | cytosol | 6.3.4.1, 6.3.5.2 | mhos:CXR34_11920 or mhos:CXR34_15570 or mhos:CXR34_14745 | -
GMP synthase | H2O + ATP + L-Glutamine + XMP → PPi + AMP + L-Glutamate + 3 H+ + GMP | cytosol | 6.3.5.2 | mhos:CXR34_11920 or mhos:CXR34_15570 or mhos:CXR34_14745 | -
Xanthosine 5'-Phosphate Phosphohydrolase | H2O + XMP → Xanthosine + Phosphate | cytosol | 3.1.3.5 | bana:BARAN1_0251 or mhos:CXR34_10100 or ngg:RG540_CH30720 | -
5'-AMP nucleotidase | H2O + IMP ⇌ Inosine + Phosphate | cytosol | 3.1.3.5, 3.1.3.99 | bana:BARAN1_0251 or mhos:CXR34_10100 or ngg:RG540_CH30720 | -
Adenosine Deaminase | H2O + H+ + Adenosine ⇌ NH3 + Inosine | cytosol | 3.5.4.4 | mhos:CXR34_14005 | -
ADENYLOSUCCINATE-SYNTHASE-RXN | GTP + L-Aspartate + IMP → Phosphate + GDP + 2 H+ + Adenylosuccinate | cytosol | 6.3.4.4 | mih:BJP65_08490 or mhos:CXR34_16795 | -
Sulfate Adenylyltransferase | APS + PPi → Sulfate + ATP | cytosol | 2.7.7.4 | rop:ROP_09870 or brc:BCCGELA001_32535 or cad:Curi_c25190 or agf:ET445_04525 or mio:AOA12_02150 or trb:HB776_07385 or bbt:BBta_6984 | -
Adenylylsulfate Kinase | ATP + APS ⇌ 3-phosphoadenylylsulfate + ADP + H+ | cytosol | 2.7.1.25 | rop:ROP_09870 or brc:BCCGELA001_32535 or cad:Curi_c25190 or trb:HB776_07385 or bbt:BBta_6984 | -
Allantoinase | (S)-(+)-allantoin + H2O → Allantoate + H+ | cytosol | 3.5.2.5 | mhos:CXR34_01285 | -
Allantoate deiminase | H2O + 2 H+ + Allantoate ⇌ Ureidoglycine + CO2 + NH3 | cytosol | 3.5.3.9 | mhos:CXR34_01305 | -
Adenylate Cyclase, Nucleus | ATP → cAMP + PPi + H+ | cytosol | 4.6.1.1 | mtun:MTUNDRAET4_3141 or rhl:LPU83_pLPU83d0820 or oac:Oscil6304_2385 or bof:FQV39_14950 or lfs:HFV01_24045 or mets:DK389_24730 or ter:Tery_3412 or rga:RGR602_CH00817 or php:PhaeoP97_03272 or aba:Acid345_2395 or fre:Franean1_6440 or fri:FraEuI1c_6737 or mmic:RN08_1798 or len:LEP3755_10520 or acr:Acry_3056 or emx:FKV68_21460 | -
Adenosine 3',5'-Phosphate 5'-Nucleotidohydrolase, Nucleus | H2O + cAMP → AMP + H+ | cytosol | 3.1.4.17, 3.1.4.53 | mhos:CXR34_12750 or fsy:FsymDg_3445 or mip:AXH82_02180 or mhos:CXR34_06775 or eio:H9L01_08020 | -
Guanylate Cyclase, Nucleus | GTP → cGMP + PPi + H+ | cytosol | 4.6.1.1, 4.6.1.2 | mtun:MTUNDRAET4_3141 or rhl:LPU83_pLPU83d0820 or oac:Oscil6304_2385 or bof:FQV39_14950 or lfs:HFV01_24045 or mets:DK389_24730 or ter:Tery_3412 or rga:RGR602_CH00817 or php:PhaeoP97_03272 or aba:Acid345_2395 or fre:Franean1_6440 or fri:FraEuI1c_6737 or mmic:RN08_1798 or len:LEP3755_10520 or acr:Acry_3056 or emx:FKV68_21460 | -
2'-Deoxyguanosine 5'-diphosphate:oxidized-thioredoxin | GDP + trdrd ⇌ dGDP + H2O + trdox | cytosol | 1.17.4.1 | jpo:G7058_09485 or pzi:CWO85_01355 or mhos:CXR34_06560 or mhos:CXR34_06565 | -
Dgdp Phosphotransferase | ATP + dGDP ⇌ ADP + dGTP | cytosol | 2.7.4.6 | mhos:CXR34_09960 | -
2'-Deoxyguanosine 5'-triphosphate diphosphohydrolase | dGTP + H2O → PPi + 2 H+ + dGMP | cytosol | 3.6.1.-, 3.6.1.19 | gct:GC56T3_0826 or mhos:CXR34_07715 or mhos:CXR34_06990 | -
2'-Deoxyguanosine 5'-monophosphate phosphohydrolase | dGMP + H2O → Deoxyguanosine + Phosphate | cytosol | 3.1.3.5 | bana:BARAN1_0251 or mhos:CXR34_10100 or ngg:RG540_CH30720 | -
dGTP triphosphohydrolase | H2O + dGTP ⇌ Triphosphate + Deoxyguanosine + H+ | cytosol | 3.1.5.1 | mhos:CXR34_10200 | -
Dgmp Phosphotransferase | ATP + H+ + dGMP ⇌ ADP + dGDP | cytosol | 2.7.4.12, 2.7.4.8 | mhos:CXR34_10945 | -
dATP:pyruvate O2-phosphotransferase | Phosphoenolpyruvate + H+ + dGDP ⇌ Pyruvate + dGTP | cytosol | 2.7.1.40 | mhos:CXR34_11040 | -
GTP:pyruvate 2-O-phosphotransferase | GDP + Phosphoenolpyruvate + H+ ⇌ Pyruvate + GTP | cytosol | 2.7.1.40 | mhos:CXR34_11040 | -
dATP:pyruvate 2-O-phosphotransferase | Phosphoenolpyruvate + H+ + dADP ⇌ Pyruvate + dATP | cytosol | 2.7.1.40 | mhos:CXR34_11040 | -
Dadp Phosphotransferase | ATP + dADP ⇌ dATP + ADP | cytosol | 2.7.4.6 | mhos:CXR34_09960 | -
2'-Deoxyadenosine 5'-diphosphate:oxidized-thioredoxin | ADP + trdrd ⇌ dADP + H2O + trdox | cytosol | 1.17.4.1 | jpo:G7058_09485 or pzi:CWO85_01355 or mhos:CXR34_06560 or mhos:CXR34_06565 | -
Atp:Damp Phosphotransferase | dAMP + ATP + H+ ⇌ ADP + dADP | cytosol | 2.7.4.11, 2.7.4.3 | mhos:CXR34_15230 | -
Adenylokinase | ATP + AMP + H+ ⇌ 2 ADP | cytosol | 2.7.4.3 | mhos:CXR34_15230 | -
5'-Nucleotidase | H2O + AMP → Adenosine + Phosphate | cytosol | 3.1.3.5 | bana:BARAN1_0251 or mhos:CXR34_10100 or ngg:RG540_CH30720 | -
Purine Nucleoside Phosphorylase | Phosphate + Adenosine ⇌ Adenine + Ribose 1-phosphate | cytosol | 2.4.2.1 | mhos:CXR34_13950 | -
ADENPRIBOSYLTRAN-RXN | PRPP + Adenine → AMP + PPi + H+ | cytosol | 2.4.2.7, 2.4.2.8 | mhos:CXR34_01225 or mhos:CXR34_16070 or syf:Synpcc7942_2454 | -
Deoxyadenosine:orthophosphate ribosyltransferase | Adenine + deoxyribose-1-phosphate → Phosphate + Deoxyadenosine | cytosol | 2.4.2.1 | mhos:CXR34_13950 | -
Deoxyadenosine Aminohydrolase | H2O + H+ + Deoxyadenosine ⇌ Deoxyinosine + NH3 | cytosol | 3.5.4.4 | mhos:CXR34_14005 | -
Inosine:Phosphate Alpha-D-Ribosyltransferase | HYXN + Ribose 1-phosphate → Phosphate + Inosine | cytosol | 2.4.2.1, 2.4.2.15 | mhos:CXR34_13950 | -
Xanthosine:Orthophosphate Ribosyltransferase | XAN + Ribose 1-phosphate → Phosphate + Xanthosine | cytosol | 2.4.2.-, 2.4.2.1 | mhos:CXR34_13950 | -
Purine Nucleoside Phosphorylase | Guanine + Ribose 1-phosphate → Phosphate + Guanosine | cytosol | 2.4.2.1, 2.4.2.15 | mhos:CXR34_13950 | -
2'-Deoxyadenosine 5'-monophosphate phosphohydrolase | H2O + dAMP → Deoxyadenosine + Phosphate | cytosol | 3.1.3.5 | bana:BARAN1_0251 or mhos:CXR34_10100 or ngg:RG540_CH30720 | -
3.6.4.9-RXN | H2O + ATP → ADP + Phosphate + H+ | cytosol | 3.6.1.15, 3.6.1.3, 3.6.1.5 | xau:Xaut_4589 or maur:BOH66_12025 or mhos:CXR34_12785 or maur:BOH66_00280 or rub:GBA63_18945 or mhos:CXR34_00855 or lfp:Y981_01885 or saf:SULAZ_1426 or mana:MAMMFC1_02834 or ica:Intca_2993 or gps:C427_1952 or brd:JL11_08705 or tez:BKM78_02940 or tpx:Turpa_0637 or aaxa:NCTC10138_00241 or mnr:ACZ75_26185 or strm:M444_13210 or erd:G7062_04590 or maur:BOH66_00220 or acry:AC20117_04070 | -
Ureidoglycolase | Ureidoglycolate ⇌ Urea + Glyoxalate | cytosol | 4.3.2.3 | maur:BOH66_11975 | -
XTP pyrophosphohydrolase | XTP + H2O → PPi + 2 H+ + XMP | cytosol | 3.6.1.-, 3.6.1.19, 3.6.1.66 | gct:GC56T3_0826 or mhos:CXR34_07715 or mhos:CXR34_06990 | -
GTP diphosphohydrolase (diphosphate-forming) | H2O + GTP → PPi + 2 H+ + GMP | cytosol | 3.6.1.19, 3.6.1.8 | gct:GC56T3_0826 or mhos:CXR34_07715 or mhos:CXR34_06990 | -
Glutamine Ribosylpyrophosphate 5-Phosphate Amidotransferase | H2O + L-Glutamine + PRPP → 5-Phosphoribosylamine + PPi + L-Glutamate + H+ | cytosol | 2.4.2.14 | mhos:CXR34_16515 | -
Phosphoribosylglycinamide Synthetase | ATP + Glycine + 5-Phosphoribosylamine → ADP + Phosphate + H+ + GAR | cytosol | 6.3.4.13 | mhos:CXR34_01450 | -
Hypoxanthine Phosphoribosyltransferase | HYXN + PRPP → PPi + H+ + IMP | cytosol | 2.4.2.8 | mhos:CXR34_16070 | -
Hypoxanthine:Nad+ Oxidoreductase | H2O + NAD + HYXN ⇌ NADH + H+ + XAN | cytosol | 1.17.1.4 | gpo:GPOL_c16980 or sxi:SXIM_02180 | -
Xmp:Pyrophosphate Phosphoribosyltransferase | XAN + PRPP → PPi + H+ + XMP | cytosol | 2.4.2.22, 2.4.2.8 | cgra:CGRAC_1023 or mhos:CXR34_16070 | -
Xanthine Dehydrogenase | H2O + NAD + XAN ⇌ Urate + NADH + H+ | cytosol | 1.1.1.204, 1.17.1.4 | gpo:GPOL_c16980 or sxi:SXIM_02180 | -
Urate,Nadh:Oxygen Oxidoreductase (5-Hydroxyisourate Forming) | NADH + O2 + H+ + Urate → H2O + NAD + 5-Hydroxyisourate | cytosol | 1.14.13.113 | scy:SCATT_34860 or mhos:CXR34_01265 | -
Hydroxyisourate Hydrolase | 5-Hydroxyisourate + H2O ⇌ H+ + 5-Hydroxy-2-oxo-4-ureido-2,5-dihydro-1H-imidazole-5-carboxylate | cytosol | 3.5.2.17 | mhos:CXR34_01270 | -
Allantoin Synthetase | 5-Hydroxy-2-oxo-4-ureido-2,5-dihydro-1H-imidazole-5-carboxylate + H+ → Allantoin + CO2 | cytosol | 4.1.1.- | mhos:CXR34_01275 | -
(S)(+)-Allantoin racemase | Allantoin ⇌ (R)-Allantoin | cytosol | 5.1.99.3 | msed:E3O41_01305 or mhos:CXR34_03765 | -
APS:ATP adenylyltransferase | ATP + APS → Sulfate + H+ + AppppA | cytosol | 2.7.7.53 | suli:C1J05_04215 or mhos:CXR34_10700 | -
P1,P4-Bis(5'-Adenosyl)-Tetraphosphate Adenylohydrolase | AppppA + H2O ⇌ ATP + AMP + H+ | cytosol | 3.6.1.17, 3.6.1.61 | tco:Theco_2395 | -
ADP:ATP adenylyltransferase | ATP + ADP → Phosphate + H+ + AppppA | cytosol | 2.7.7.53 | suli:C1J05_04215 or mhos:CXR34_10700 | -
Adp-Ribose Pyrophosphatase | ADPribose + H2O → AMP + 2 H+ + ribose-5-phosphate | cytosol | 3.6.1.-, 3.6.1.13, 3.6.1.21 | mta:Moth_1504 or strp:F750_0769 or dbr:Deba_0509 or cwo:Cwoe_0157 | -
ATP:IDP phosphotransferase | IDP + ATP ⇌ ADP + ITP | cytosol | 2.7.4.6 | mhos:CXR34_09960 | -
Inosine 5'-triphosphate pyrophosphohydrolase | ITP + H2O → PPi + 2 H+ + IMP | cytosol | 3.6.1.-, 3.6.1.19, 3.6.1.8 | gct:GC56T3_0826 or mhos:CXR34_07715 or mhos:CXR34_06990 | -
ATP:ADP phosphatransferase | → | several | - | mhos:CXR34_09960 | - Closed in the default model.
Gdp Phosphotransferase | ATP + GDP ⇌ ADP + GTP | cytosol | 2.7.4.6 | mhos:CXR34_09960 | -
Atp:Didp Phosphotransferase | dIDP + ATP ⇌ dITP + ADP | cytosol | 2.7.4.6 | mhos:CXR34_09960 | -
2'-Deoxyinosine-5'-triphosphate pyrophosphohydrolase | dITP + H2O → dIMP + PPi + 2 H+ | cytosol | 3.6.1.-, 3.6.1.19 | gct:GC56T3_0826 or mhos:CXR34_07715 or mhos:CXR34_06990 | -
Deoxyguanosine:orthophosphate ribosyltransferase | deoxyribose-1-phosphate + Guanine → Phosphate + Deoxyguanosine | cytosol | 2.4.2.1, 2.4.2.4 | mhos:CXR34_13950 | -
Deoxyinosine:orthophosphate ribosyltransferase | HYXN + deoxyribose-1-phosphate → Phosphate + Deoxyinosine | cytosol | 2.4.2.1, 2.4.2.4 | mhos:CXR34_13950 | -
Gtp Diphosphokinase | ATP + GTP ⇌ Guanosine 5'-triphosphate,3'-diphosphate + AMP + 2 H+ | cytosol | 2.7.6.5 | mhos:CXR34_10775 or mhos:CXR34_03300 | -
Guanosine-5'-Triphosphate,3'-Diphosphate Pyrophosphatase | H2O + Guanosine 5'-triphosphate,3'-diphosphate → Phosphate + H+ + Guanosine 3',5'-bis(diphosphate) | cytosol | 3.6.1.11, 3.6.1.40 | mlu:Mlut_05000 or mhos:CXR34_14875 | -
Guanosine-3',5'-bis(diphosphate) 3'-pyrophosphohydrolase | Guanosine 3',5'-bis(diphosphate) + H2O → PPi + GDP | cytosol | 3.1.7.2 | mhos:CXR34_10775 | -
Phosphoribosylaminoimidazole-Succinocarboxamide Synthetase | 5'-Phosphoribosyl-4-carboxy-5-aminoimidazole + ATP + L-Aspartate → ADP + Phosphate + 2 H+ + SAICAR | cytosol | 6.3.2.6 | pra:PALO_01055 or lxx:Lxx22800 | -
5-carboxyamino-1-(5-phospho-D-ribosyl)imidazole carboxymutase | 5'-Phosphoribosyl-4-carboxy-5-aminoimidazole → H+ + 5-phosphoribosyl-5-carboxyaminoimidazole | cytosol | 5.4.99.18 | mio:AOA12_05410 | -

Genes: mhos:CXR34_01225, mhos:CXR34_16070, syf:Synpcc7942_2454, cgra:CGRAC_1023, rop:ROP_09870, brc:BCCGELA001_32535, cad:Curi_c25190, agf:ET445_04525, mio:AOA12_02150, trb:HB776_07385, bbt:BBta_6984, mhos:CXR34_01285, taci:TDSAC_1210, opr:Ocepr_0685, mhos:CXR34_11920, mhos:CXR34_15570, mhos:CXR34_14745, mhos:CXR34_16520, mhos:CXR34_01275, mtun:MTUNDRAET4_3141, rhl:LPU83_pLPU83d0820, oac:Oscil6304_2385, bof:FQV39_14950, lfs:HFV01_24045, mets:DK389_24730, ter:Tery_3412, rga:RGR602_CH00817, php:PhaeoP97_03272, aba:Acid345_2395, fre:Franean1_6440, fri:FraEuI1c_6737, mmic:RN08_1798, len:LEP3755_10520, acr:Acry_3056, emx:FKV68_21460, jpo:G7058_09485, pzi:CWO85_01355, mhos:CXR34_06560, mhos:CXR34_06565, cau:Caur_0616, mhos:CXR34_13535, fer:FNB15_19740, mhos:CXR34_14760, ctae:BGI42_01750, mhos:CXR34_14780, mhos:CXR34_15230, bana:BARAN1_0251, mhos:CXR34_10100, ngg:RG540_CH30720, mhos:CXR34_13885, xau:Xaut_4589, maur:BOH66_12025, mhos:CXR34_12785, maur:BOH66_00280, rub:GBA63_18945, mhos:CXR34_00855, lfp:Y981_01885, saf:SULAZ_1426, mana:MAMMFC1_02834, ica:Intca_2993, gps:C427_1952, brd:JL11_08705, tez:BKM78_02940, tpx:Turpa_0637, aaxa:NCTC10138_00241, mnr:ACZ75_26185, strm:M444_13210, erd:G7062_04590, maur:BOH66_00220, acry:AC20117_04070, msed:E3O41_01305, mhos:CXR34_03765, maur:BOH66_11975, gct:GC56T3_0826, mhos:CXR34_07715, mhos:CXR34_06990, tco:Theco_2395, mhos:CXR34_16515, gpo:GPOL_c16980, sxi:SXIM_02180, suli:C1J05_04215, mhos:CXR34_10700, mta:Moth_1504, strp:F750_0769, dbr:Deba_0509, cwo:Cwoe_0157, mhos:CXR34_12750, fsy:FsymDg_3445, mip:AXH82_02180, mhos:CXR34_06775, eio:H9L01_08020, mhos:CXR34_09960, mhos:CXR34_01495, splu:LK06_002835, mhos:CXR34_14005, mhos:CXR34_13950, mhos:CXR34_14585, mhos:CXR34_11040, mhos:CXR34_01450, mhos:CXR34_01270, mhos:CXR34_14580, mhos:CXR34_10945, mhos:CXR34_10775, mhos:CXR34_03300, pra:PALO_01055, lxx:Lxx22800, scy:SCATT_34860, mhos:CXR34_01265, mio:AOA12_05410, mih:BJP65_08490, mhos:CXR34_16795, mhos:CXR34_10200, mhos:CXR34_01305, mlu:Mlut_05000, mhos:CXR34_14875

Subsystem: Purine metabolism